EMBL GEMs Neisseria wadsworthii 9715: Cofactor and Prosthetic Group Biosynthesis
Organism: Neisseria wadsworthii 9715
137 reactions and 106 genes.
The model file names no subsystems; reactions are grouped by the subsystem or pathway that their identifiers have in BiGG, VMH, KEGG or MetaCyc, so a group may be only a fragment of its pathway.

- Apoprotein + CoA -> Acyl carrier protein + H+ + Adenosine 3',5'-bisphosphate in the cytosol. Acyl-carrier protein synthase (EC 2.7.8.7), encoded by WP_040667018.1.
- Chorismate + L-Glutamine -> 4-amino-4-deoxychorismate + L-Glutamate in the cytosol. 4-amino-4-deoxychorismate synthase (EC 2.6.1.85), encoded by WP_009116253.1.
- 4-amino-4-deoxychorismate -> 4-Aminobenzoate + H+ + Pyruvate in the cytosol. 4-aminobenzoate synthase (EC 4.1.3.38), encoded by WP_009115924.1 or WP_009116253.1.
- 4-Aminobenzoate + 6-hydroxymethyl-dihydropterin pyrophosphate -> Dihydropteroate + Diphosphate in the cytosol. Dihydropteroate synthase (EC 2.5.1.15), encoded by WP_009116220.1.
- ATP + Dihydropteroate + L-Glutamate -> ADP + 7,8-Dihydrofolate + H+ + Phosphate in the cytosol. Dihydrofolate synthase (EC 6.3.2.17), encoded by WP_009116292.1.
- 7,8-Dihydrofolate + H+ + NADPH <-> NADP+ + 5,6,7,8-Tetrahydrofolate in the cytosol. Dihydrofolate reductase (EC 1.5.1.3), encoded by WP_040666967.1.
- Glyceraldehyde 3-phosphate + H+ + Pyruvate -> CO2 + 1-deoxy-D-xylulose 5-phosphate in the cytosol. 1-deoxy-D-xylulose 5-phosphate synthase (EC 2.2.1.7), encoded by WP_009115842.1.
- 1-deoxy-D-xylulose 5-phosphate + H+ + NADPH -> 2-C-methyl-D-erythritol 4-phosphate + NADP+ in the cytosol. 1-deoxy-D-xylulose reductoisomerase (EC 1.1.1.267), encoded by WP_040667196.1.
- 2-C-methyl-D-erythritol 4-phosphate + CTP + H+ -> 4-(cytidine 5'-diphospho)-2-C-methyl-D-erythritol + Diphosphate in the cytosol. 2-C-methyl-D-erythritol 4-phosphate cytidylyltransferase (EC 2.7.7.60), encoded by WP_040667132.1.
- 4-(cytidine 5'-diphospho)-2-C-methyl-D-erythritol + ATP -> 2-phospho-4-(cytidine 5'-diphospho)-2-C-methyl-D-erythritol + ADP + H+ in the cytosol. 4-(cytidine 5'-diphospho)-2-C-methyl-D-erythritol kinase (EC 2.7.1.148), encoded by WP_040667170.1.
- 2-phospho-4-(cytidine 5'-diphospho)-2-C-methyl-D-erythritol -> 2-C-methyl-D-erythritol 2,4-cyclodiphosphate + CMP in the cytosol. 2-C-methyl-D-erythritol 2,4-cyclodiphosphate synthase (EC 4.6.1.12), encoded by WP_009117203.1.
- 2-C-methyl-D-erythritol 2,4-cyclodiphosphate + NADH -> 1-hydroxy-2-methyl-2-(E)-butenyl 4-diphosphate + H2O + NAD+ in the cytosol. 2C-methyl-D-erythritol 2,4 cyclodiphosphate dehydratase, encoded by WP_009116998.1.
- H+ + 1-hydroxy-2-methyl-2-(E)-butenyl 4-diphosphate + NADH -> Dimethylallyl diphosphate + H2O + NAD+ in the cytosol. 1-hydroxy-2-methyl-2-(E)-butenyl 4-diphosphate reductase (dmpp) (EC 1.17.1.2), encoded by WP_009116043.1 or WP_009117182.1.
- Dimethylallyl diphosphate + Isopentenyl diphosphate -> Geranyl diphosphate + Diphosphate in the cytosol. Dimethylallyltranstransferase (EC 2.5.1.1), encoded by WP_009115302.1.
- Geranyl diphosphate + Isopentenyl diphosphate -> Farnesyl diphosphate + Diphosphate in the cytosol. Geranyltranstransferase (EC 2.5.1.10), encoded by WP_009115302.1 or WP_009117162.1.
- Farnesyl diphosphate + 5 Isopentenyl diphosphate -> All-trans-Octaprenyl diphosphate + 5 Diphosphate in the cytosol. Octaprenyl pyrophosphate synthase (EC 2.5.1.90), encoded by WP_009117570.1.
- 1,4-Dihydroxy-2-naphthoate + All-trans-Octaprenyl diphosphate -> 2-Demethylmenaquinone 8 + CO2 + H+ + Diphosphate in the cytosol. 1,4-dihydroxy-2-naphthoate octaprenyltransferase, no gene assigned.
- 2-Demethylmenaquinone 8 + S-Adenosyl-L-methionine -> S-Adenosyl-L-homocysteine + H+ + Menaquinone 8 in the cytosol. S-adenosylmethione:2-demethylmenaquinone methyltransferase, encoded by WP_009116083.1 or WP_009116810.1.
- L-Aspartate + Menaquinone 8 -> H+ + Iminoaspartate + Menaquinol 8 in the cytosol. L-aspartate oxidase, encoded by WP_040667522.1.
- Dihydroxyacetone phosphate + Iminoaspartate -> 2 H2O + Phosphate + Quinolinate in the cytosol. Quinolinate synthase (EC 2.5.1.72), encoded by WP_009116593.1.
- 2 H+ + 5-Phospho-alpha-D-ribose 1-diphosphate + Quinolinate -> CO2 + Nicotinate D-ribonucleotide + Diphosphate in the cytosol. Nicotinate-nucleotide diphosphorylase (carboxylating) (EC 2.4.2.19), encoded by WP_040666990.1.
- 4-Hydroxybenzoate + All-trans-Octaprenyl diphosphate -> 3-Octaprenyl-4-hydroxybenzoate + Diphosphate in the cytosol. Hydroxybenzoate octaprenyltransferase (EC 2.5.1.39), encoded by WP_009116503.1.
- 3-Octaprenyl-4-hydroxybenzoate + H+ -> 2-Octaprenylphenol + CO2 in the cytosol. Octaprenyl-hydroxybenzoate decarboxylase (EC 4.1.1.98), encoded by WP_040667682.1.
- 2-Octaprenylphenol + 0.5 O2 -> 2-Octaprenyl-6-hydroxyphenol in the cytosol. 2-Octaprenylphenol hydroxylase, encoded by WP_009117117.1.
- Farnesyl diphosphate + 8 Isopentenyl diphosphate -> 8 Diphosphate + Undecaprenyl diphosphate in the cytosol. Undecaprenyl diphosphate synthase (EC 2.5.1, 2.5.1.31, 2.5.1.), encoded by WP_009117501.1.
- H+ + 1-hydroxy-2-methyl-2-(E)-butenyl 4-diphosphate + NADH -> H2O + Isopentenyl diphosphate + NAD+ in the cytosol. 1-hydroxy-2-methyl-2-(E)-butenyl 4-diphosphate reductase (ipdp) (EC 1.17.1.2), encoded by WP_009116043.1 or WP_009117182.1.
- 1-deoxy-D-xylulose 5-phosphate + NAD+ + O-Phospho-4-hydroxy-L-threonine -> CO2 + H+ + 2 H2O + NADH + Pyridoxine 5'-phosphate + Phosphate in the cytosol. Pyridoxine 5'-phosphate synthase, encoded by WP_009116685.1 and WP_009116930.1.
- O2 + Pyridoxine 5'-phosphate -> Hydrogen peroxide + Pyridoxal 5'-phosphate in the cytosol. Pyridoxine 5'-phosphate oxidase (EC 1.4.3.5), encoded by WP_009116305.1 or WP_009116683.1.
- D-Alanine + Pyridoxal 5'-phosphate -> Pyridoxamine 5'-phosphate + Pyruvate in the cytosol. D-alanine transaminase, encoded by WP_009116824.1.
- H2O + Pyridoxamine 5'-phosphate -> Phosphate + Pyridoxamine in the cytosol. Hypothetical enyme (EC 3.1.3.74), no gene assigned.
- H2O + O2 + Pyridoxamine 5'-phosphate -> Hydrogen peroxide + Ammonium + Pyridoxal 5'-phosphate in the cytosol. Pyridoxamine 5'-phosphate oxidase (EC 1.4.3.5), encoded by WP_009116305.1 or WP_009116683.1.
- L-Alanine + Pyridoxal 5'-phosphate -> Pyridoxamine 5'-phosphate + Pyruvate in the cytosol. Alanine transaminase, encoded by WP_009116824.1.
- H2O + Pyridoxal 5'-phosphate -> Phosphate + Pyridoxal in the cytosol. Pyridoxal 5-phosphate phosphatase (EC 3.1.3.74), encoded by WP_009116011.1.
- ATP + Pyridoxal -> ADP + H+ + Pyridoxal 5'-phosphate in the cytosol. Pyridoxal kinase (EC 2.7.1.35), no gene assigned.
- ATP + L-Cysteine + 1-deoxy-D-xylulose 5-phosphate + L-Tyrosine -> 4-Methyl-5-(2-phosphoethyl)-thiazole + L-Alanine + AMP + CO2 + H+ + H2O + Diphosphate + 4-Hydroxy-benzyl alcohol in the cytosol. Thiazole phosphate synthesis, encoded by WP_009115757.1 or WP_009116058.1 or WP_040666822.1.
- 2-Methyl-4-amino-5-hydroxymethylpyrimidine diphosphate + 4-Methyl-5-(2-phosphoethyl)-thiazole + H+ -> Diphosphate + Thiamin monophosphate in the cytosol. Thiamine-phosphate diphosphorylase (EC 2.5.1.3), encoded by WP_009115424.1.
- ATP + Thiamin monophosphate -> ADP + Thiamine diphosphate in the cytosol. Thiamine-phosphate kinase (EC 2.7.4.16), encoded by WP_009116058.1.
- 2 H2O + Thiamine diphosphate -> H+ + 2 Phosphate + Thiamin in the cytosol. Acidphosphatase (EC 3.1.3.2), no gene assigned.
- ATP + L-Cysteine + L-Glutamate -> ADP + Gamma-L-Glutamyl-L-cysteine + H+ + Phosphate in the cytosol. Gamma-glutamylcysteine synthetase (EC 6.3.2.2), no gene assigned.
- ATP + Gamma-L-Glutamyl-L-cysteine + Glycine -> ADP + Reduced glutathione + H+ + Phosphate in the cytosol. Glutathione synthetase (EC 6.3.2.3), encoded by WP_009117165.1.
- Formaldehyde + Reduced glutathione <-> Hydroxymethylglutathione in the cytosol. Formaldehyde glutathione ligase (spontaneous) (EC 4.4.1.22), spontaneous (no gene).
- Hydroxymethylglutathione + NAD+ <-> S-Formylglutathione + H+ + NADH in the cytosol. Formaldehyde dehydrogenase (EC 1.1.1, 1.1.1.284), no gene assigned.
- S-Formylglutathione + H2O -> Formate + Reduced glutathione + H+ in the cytosol. S-Formylglutathione hydralase (EC 3.1.2.12), encoded by WP_009115237.1.
- Oxidized glutathione + H+ + NADPH <-> 2 Reduced glutathione + NADP+ in the cytosol. Glutathione oxidoreductase (EC 1.8.1.7), no gene assigned.
- ATP + L-Glutamate + TRNA (Glu) -> AMP + L-Glutamyl-tRNA(Glu) + Diphosphate in the cytosol. Glutamyl-tRNA synthetase (EC 6.1.1.24), encoded by WP_009115306.1.
- L-Glutamyl-tRNA(Glu) + H+ + NADPH -> L-Glutamate 1-semialdehyde + NADP+ + TRNA (Glu) in the cytosol. Glutamyl-tRNA reductase (EC 1.2.1.70), encoded by WP_009116681.1.
- L-Glutamate 1-semialdehyde <-> 5-Amino-4-oxopentanoate in the cytosol. Glutamate-1-semialdehyde aminotransferase (EC 5.4.3.8), encoded by WP_040666710.1.
- 2 5-Amino-4-oxopentanoate -> H+ + 2 H2O + Porphobilinogen in the cytosol. Porphobilinogen synthase (EC 4.2.1.24), encoded by WP_040667093.1.
- H2O + 4 Porphobilinogen -> Hydroxymethylbilane + 4 Ammonium in the cytosol. Hydroxymethylbilane synthase (EC 4.3.1.8), encoded by WP_009116458.1.
- Hydroxymethylbilane -> H2O + Uroporphyrinogen III in the cytosol. Uroporphyrinogen-III synthase (EC 4.2.1.75), encoded by WP_009116459.1.
- 2 S-Adenosyl-L-methionine + Uroporphyrinogen III -> 2 S-Adenosyl-L-homocysteine + Dihydrosirohydrochlorin + H+ in the cytosol. Uroporphyrinogen methyltransferase (EC 2.1.1.107), encoded by WP_009116460.1 or WP_040666751.1.
- Dihydrosirohydrochlorin + NAD+ -> H+ + NADH + Sirohydrochlorin in the cytosol. Sirohydrochlorin dehydrogenase (NAD) (EC 1.3.1.76), encoded by WP_040666751.1.
- Fe2+ + Sirohydrochlorin -> 3 H+ + Siroheme in the cytosol. Sirohydrochlorin ferrochelatase (EC 4.99.1.4), encoded by WP_040666751.1.
- 4 H+ + Uroporphyrinogen III -> 4 CO2 + Coproporphyrinogen III in the cytosol. Uroporphyrinogen decarboxylase (uroporphyrinogen III) (EC 4.1.1.37), encoded by WP_009117199.1.
- Coproporphyrinogen III + 2 H+ + O2 -> 2 CO2 + 2 H2O + Protoporphyrinogen IX in the cytosol. Coproporphyrinogen oxidase (O2 required) (EC 1.3.3.3), encoded by WP_009116907.1.
- 1.5 O2 + Protoporphyrinogen IX -> 3 H2O + Protoporphyrin in the cytosol. Protoporphyrinogen oxidase (aerobic) (EC 1.3.3.4), encoded by WP_040666713.1 or WP_040666744.1.
- Fe2+ + Protoporphyrin -> 2 H+ + Protoheme in the cytosol. Ferrochelatase (EC 4.99.1.1), encoded by WP_009116344.1.
- 2 S-Adenosyl-L-methionine + Coproporphyrinogen III -> 2 CO2 + 2 5'-Deoxyadenosine + 2 L-Methionine + Protoporphyrinogen IX in the cytosol. Oxygen Independent coproporphyrinogen-III oxidase (EC 1.3.99.22), encoded by WP_009116052.1 or WP_009116632.1.
- 5'-Deoxyadenosine + H2O -> 5'-deoxyribose + Adenine in the cytosol. 5'-deoxyadenosine nuclosidase, encoded by WP_009116869.1.
- L-Glutamate + 2-Oxo-3-hydroxy-4-phosphobutanoate <-> 2-Oxoglutarate + O-Phospho-4-hydroxy-L-threonine in the cytosol. O-Phospho-4-hydroxy-L-threonine:2-oxoglutarate aminotransferase (EC 2.6.1.52), encoded by WP_040666881.1.
- 5-amino-1-(5-phospho-D-ribosyl)imidazole + H2O -> 4-Amino-2-methyl-5-phosphomethylpyrimidine + 2 Formate + 4 H+ in the cytosol. 4-amino-2-methyl-5-phosphomethylpyrimidine synthetase, encoded by WP_009115239.1.
- 4-Amino-2-methyl-5-phosphomethylpyrimidine + ATP -> 2-Methyl-4-amino-5-hydroxymethylpyrimidine diphosphate + ADP in the cytosol. Phosphomethylpyrimidine kinase (EC 2.7.4.7), encoded by WP_009116788.1.
- 2-Methyl-4-amino-5-hydroxymethylpyrimidine diphosphate + H2O -> 4-Amino-2-methyl-5-phosphomethylpyrimidine + H+ + Phosphate in the cytosol. 2-Methyl-4-amino-5-hydroxymethylpyrimidine diphosphatase, encoded by WP_009116011.1.
- 5-amino-1-(5-phospho-D-ribosyl)imidazole + H2O + NAD+ -> 4-Amino-2-methyl-5-phosphomethylpyrimidine + 2 Formate + 3 H+ + NADH in the cytosol. 4-amino-2-methyl-5-phosphomethylpyrimidine synthetase, encoded by WP_009115239.1.
- L-Aspartate + H+ -> Beta-Alanine + CO2 in the cytosol. Aspartate 1-decarboxylase (EC 4.1.1.15), encoded by WP_009116441.1.
- Beta-Alanine + ATP + (R)-Pantoate -> AMP + H+ + (R)-Pantothenate + Diphosphate in the cytosol. Pantothenate synthase (EC 6.3.2.1), encoded by WP_009117077.1.
- ATP + (R)-Pantothenate -> D-4'-Phosphopantothenate + ADP + H+ in the cytosol. Pantothenate kinase (EC 2.7.1.33), encoded by WP_009117121.1.
- D-4'-Phosphopantothenate + CTP + L-Cysteine -> N-((R)-4-Phosphopantothenoyl)-L-cysteine + CMP + H+ + Diphosphate in the cytosol. Phosphopantothenate-cysteine ligase (EC 6.3.2.5), encoded by WP_009117369.1.
- N-((R)-4-Phosphopantothenoyl)-L-cysteine + H+ -> CO2 + Pantetheine 4'-phosphate in the cytosol. Phosphopantothenoylcysteine decarboxylase (EC 4.1.1.36), encoded by WP_009117369.1.
- ATP + H+ + Pantetheine 4'-phosphate -> Dephospho-CoA + Diphosphate in the cytosol. Pantetheine-phosphate adenylyltransferase (EC 2.7.7.3), encoded by WP_040667151.1.
- ATP + Dephospho-CoA -> ADP + CoA + H+ in the cytosol. Dephospho-CoA kinase (EC 2.7.1.24), encoded by WP_009117617.1.
- L-Aspartate + Ubiquinone-8 -> H+ + Iminoaspartate + Ubiquinol-8 in the cytosol. L-aspartate oxidase, encoded by WP_040667522.1.
- L-Aspartate + Fumarate -> H+ + Iminoaspartate + Succinate in the cytosol. L-aspartate oxidase (EC 1.5.99), encoded by WP_040667522.1.
- L-Aspartate + O2 -> H+ + Hydrogen peroxide + Iminoaspartate in the cytosol. L-aspartate oxidase (EC 1.4.3.16), encoded by WP_040667522.1.
- L-Cysteine + Dethiobiotin -> L-Alanine + Biotin + 2 H+ in the cytosol. Biotin synthase (ala-L producing), encoded by WP_009117247.1.
- Dethiobiotin + 2 Sulfur <-> Biotin + Hydrogen sulfide in the cytosol. Biotin synthase (EC 2.8.1.6), no gene assigned.
- S-Adenosyl-L-methionine + Dethiobiotin + Sulfur -> Biotin + 5'-Deoxyadenosine + H+ + L-Methionine in the cytosol. Biotin synthase (EC 2.8.1.6), encoded by WP_009117247.1.
- GTP + H2O -> Cyclic pyranopterin monophosphate + Diphosphate in the cytosol. Cyclic pyranopterin monophosphate synthase (EC 4.1.99.18), encoded by WP_009117302.1 and WP_040667375.1.
- Cyclic pyranopterin monophosphate + Cu2+ + 2 MoaD Protein with thiocarboxylate -> 5 H+ + 2 MoaD Protein with carboxylate + Molybdopterin in the cytosol. Molybdopterin synthase, no gene assigned.
- ATP + H+ + MoaD Protein with carboxylate -> MoaD Protein with bound AMP + Diphosphate in the cytosol. Molybdopterin synthase sulfurylase, encoded by WP_009117303.1.
- IscS with bound sulfur + MoaD Protein with bound AMP + NADH -> AMP + IscS sulfur acceptor protein + MoaD Protein with thiocarboxylate + NAD+ in the cytosol. MoaD sulfuration (nadh, assumed), no gene assigned.
- L-Cysteine + IscS sulfur acceptor protein -> L-Alanine + IscS with bound sulfur in the cytosol. ISC Cysteine desulfuration, encoded by WP_009116324.1.
- [2Fe-1S] desulfurated iron-sulfur cluster + IscS with bound sulfur + IscU scaffold protein -> 4 H+ + IscS sulfur acceptor protein + IscU with bound [2Fe-2S] cluster in the cytosol. ISC [2Fe-2S] regeneration, encoded by WP_009116324.1 and WP_009116326.1.
- FADH2 + 2 Fe2+ + 2 IscS with bound sulfur + IscU with bound [2Fe-2S] cluster -> FAD + 6 H+ + 2 IscS sulfur acceptor protein + IscU with two bound [2Fe-2S] clusters in the cytosol. ISC [2Fe-2S] Synthesis II, encoded by WP_009116324.1 and WP_009116326.1 and WP_040667284.1.
- FADH2 + 2 H+ + IscU with two bound [2Fe-2S] clusters -> FAD + IscU with bound [4Fe-4S] cluster in the cytosol. ISC [4Fe-4S] Reduction, encoded by WP_009116326.1.
- 4 H+ + IscU with bound [4Fe-4S] cluster -> [4Fe-4S] iron-sulfur cluster + IscU scaffold protein in the cytosol. ISC [4Fe-4S] Transfer, encoded by WP_009116326.1 and WP_009116328.1.
- [4Fe-4S] iron-sulfur cluster + 2 S-Adenosyl-L-methionine + H+ + NAD+ + Octanoate (protein bound) -> [2Fe-2S] iron-sulfur cluster + 2 5'-Deoxyadenosine + 2 Fe2+ + Lipoate (protein bound) + 2 L-Methionine + NADH in the cytosol. Lipoate synthase, encoded by WP_009116830.1.
- [2Fe-2S] iron-sulfur cluster + S-Adenosyl-L-methionine + Dethiobiotin -> [2Fe-1S] desulfurated iron-sulfur cluster + Biotin + 5'-Deoxyadenosine + H+ + L-Methionine in the cytosol. Biotin synthase, encoded by WP_009117247.1.
- 4 H+ + IscU with bound [2Fe-2S] cluster -> [2Fe-2S] iron-sulfur cluster + IscU scaffold protein in the cytosol. ISC [2Fe-2S] Transfer, encoded by WP_009116326.1 and WP_009116328.1.
- ATP + H+ + Molybdopterin -> Adenylated molybdopterin + Diphosphate in the cytosol. Molybdopterin adenylyltransferase (EC 2.7.7.75), encoded by WP_009117408.1.
- Molybdenum cofactor + Adenylated molybdopterin -> AMP + Bis-molybdenum cofactor + Cu2+ in the cytosol. Bis-molybdenum cofactor synthase, encoded by WP_009116589.1.
- Bis-molybdenum cofactor + GTP + H+ -> Bis-molybdopterin mono-guanine dinucleotide + Diphosphate in the cytosol. Bis-molybdopterin guanine dinucleotide synthase (single GDP), encoded by WP_009116588.1.
- Bis-molybdopterin mono-guanine dinucleotide + GTP + H+ -> Bis-molybdopterin guanine dinucleotide + Diphosphate in the cytosol. Bis-molybdopterin guanine dinucleotide synthase, encoded by WP_009116588.1.
- 2 H+ + Molybdate + Adenylated molybdopterin -> AMP + Cu2+ + H2O + Molybdenum cofactor in the cytosol. Molybdenum cofactor synthase, encoded by WP_009116589.1.
- D-Ribulose 5-phosphate -> 3,4-dihydroxy-2-butanone 4-phosphate + Formate + H+ in the cytosol. 3,4-Dihydroxy-2-butanone-4-phosphate synthase (EC 4.1.99.12), encoded by WP_009116880.1.
- 4-(1-D-Ribitylamino)-5-aminouracil + 3,4-dihydroxy-2-butanone 4-phosphate -> 6,7-Dimethyl-8-(1-D-ribityl)lumazine + 2 H2O + Phosphate in the cytosol. Riboflavin synthase (EC 2.5.1.78), encoded by WP_009117076.1 or WP_009117353.1.
- 2 6,7-Dimethyl-8-(1-D-ribityl)lumazine -> 4-(1-D-Ribitylamino)-5-aminouracil + Riboflavin in the cytosol. Riboflavin synthase (EC 2.5.1.9), encoded by WP_009117353.1.
- H+ + NADPH + Riboflavin -> NADP+ + Reduced riboflavin in the cytosol. Flavin reductase (EC 1.5.1.41), encoded by WP_009115419.1 and WP_009115421.1.
- ATP + Riboflavin -> ADP + FMN + H+ in the cytosol. Riboflavin kinase (EC 2.7.1.26), encoded by WP_009116039.1.
- ATP + FMN + H+ -> FAD + Diphosphate in the cytosol. FMN adenylyltransferase (EC 2.7.7.2), encoded by WP_009116039.1.
- FMN + H+ + NADPH -> Reduced FMN + NADP+ in the cytosol. FMN reductase (EC 1.5.1.39), encoded by WP_009115419.1 and WP_009115421.1.
- 2,3-dihydroxybenzoylserine + H2O -> 2,3-Dihydroxybenzoate + L-Serine in the cytosol. 2,3-dihydroxybenzoylserine hydrolase, no gene assigned.
- 2,3-Dihydroxybenzoate + ATP -> (2,3-Dihydroxybenzoyl)adenylate + Diphosphate in the cytosol. 2,3-dihydroxybenzoate adenylate synthase (EC 2.7.7.58), no gene assigned.
- 3 (2,3-Dihydroxybenzoyl)adenylate + 3 L-seryl-AMP -> 6 AMP + Enterochelin + 9 H+ in the cytosol. Enterochelin synthase, no gene assigned.
- ATP + H+ + L-Serine <-> Diphosphate + L-seryl-AMP in the cytosol. (L-seryl)adenylate synthase, no gene assigned.
- D-Erythrose 4-phosphate + H2O + NAD+ <-> 4-Phospho-D-erythronate + 2 H+ + NADH in the cytosol. Erythrose 4-phosphate dehydrogenase (EC 1.2.1.72), encoded by WP_009116041.1.
- 4-Phospho-D-erythronate + NAD+ <-> H+ + NADH + 2-Oxo-3-hydroxy-4-phosphobutanoate in the cytosol. Erythronate 4-phosphate (4per) dehydrogenase (EC 1.1.1.290), no gene assigned.
- FAD + H+ + NADH -> FADH2 + NAD+ in the cytosol. FAD reductase (EC 1.5.1.45), encoded by WP_040667211.1.
- FAD + H+ + NADPH -> FADH2 + NADP+ in the cytosol. FAD reductase (EC 1.5.1.45), encoded by WP_009115419.1 and WP_009115421.1.
- ATP + GDP -> AMP + H+ + Guanosine 3',5'-bis(diphosphate) in the cytosol. GDP diphosphokinase (EC 2.7.6.5), encoded by WP_009115993.1 or WP_009116259.1.
- H2O + Guanosine 3',5'-bis(diphosphate) -> GDP + Diphosphate in the cytosol. Guanosine-3',5'-bis(diphosphate) 3'-diphosphatase (EC 3.1.7.2), encoded by WP_009116259.1.
- GTP + H2O -> 2-Amino-4-hydroxy-6-(erythro-1,2,3-trihydroxypropyl)dihydropteridine triphosphate + Formate + H+ in the cytosol. GTP cyclohydrolase I (EC 3.5.4.16), encoded by WP_009115824.1 or WP_009117566.1.
- 2-Amino-4-hydroxy-6-(erythro-1,2,3-trihydroxypropyl)dihydropteridine triphosphate + H2O -> Dihydroneopterin monophosphate + H+ + Diphosphate in the cytosol. Dihydroneopterin triphosphate pyrophosphatase (EC 3.6.1.67), encoded by WP_009115311.1 or WP_009116315.1 or WP_009116899.1 or WP_009117266.1.
- Dihydroneopterin monophosphate + H2O -> Dihydroneopterin + Phosphate in the cytosol. Dihydroneopterin monophosphate dephosphorylase (EC 3.6.1.-), encoded by WP_009115311.1 or WP_009116899.1 or WP_009117266.1.
- Dihydroneopterin <-> 6-hydroxymethyl dihydropterin + Glycolaldehyde in the cytosol. Dihydroneopterin aldolase reversible (EC 4.1.2.25), encoded by WP_009116551.1.
- 6-hydroxymethyl dihydropterin + ATP -> 6-hydroxymethyl-dihydropterin pyrophosphate + AMP + H+ in the cytosol. 6-hydroxymethyl-dihydropterin pyrophosphokinase (EC 2.7.6.3), no gene assigned.
- GTP + 3 H2O -> 2,5-Diamino-6-(ribosylamino)-4-(3H)-pyrimidinone 5'-phosphate + Formate + 2 H+ + Diphosphate in the cytosol. GTP cyclohydrolase II (25drapp) (EC 3.5.4.25), encoded by WP_009116880.1 or WP_040667133.1.
- 2,5-Diamino-6-(ribosylamino)-4-(3H)-pyrimidinone 5'-phosphate + H+ + H2O -> 5-Amino-6-(5'-phosphoribosylamino)uracil + Ammonium in the cytosol. Diaminohydroxyphosphoribosylaminopryrimidine deaminase (25drapp) (EC 3.5.4.26), encoded by WP_009116198.1.
- 5-Amino-6-(5'-phosphoribosylamino)uracil + H+ + NADPH -> 5-Amino-6-(5'-phosphoribitylamino)uracil + NADP+ in the cytosol. 5-amino-6-(5-phosphoribosylamino)uracil reductase (EC 1.1.1.193), encoded by WP_009116198.1.
- 5-Amino-6-(5'-phosphoribitylamino)uracil + H2O -> 4-(1-D-Ribitylamino)-5-aminouracil + Phosphate in the cytosol. Pyrimidine phosphatase (EC 3.1.3.-), encoded by WP_009117513.1.
- ATP + GTP -> AMP + Guanosine 3'-diphosphate 5'-triphosphate + H+ in the cytosol. GTP diphosphokinase (EC 2.7.6.5), encoded by WP_009115993.1.
- Guanosine 3'-diphosphate 5'-triphosphate + H2O -> GTP + Diphosphate in the cytosol. Guanosine 3'-diphosphate 5'-triphosphate 3'-diphosphatase (EC 3.1.7.2), encoded by WP_009116259.1.
- Guanosine 3'-diphosphate 5'-triphosphate + H2O -> H+ + Phosphate + Guanosine 3',5'-bis(diphosphate) in the cytosol. Guanosine-5'-triphosphate,3'-diphosphate diphosphatase (EC 3.6.1.40), encoded by WP_009116451.1.
- 4-Methyl-5-(2-hydroxyethyl)-thiazole + ATP -> 4-Methyl-5-(2-phosphoethyl)-thiazole + ADP + H+ in the cytosol. Hydroxyethylthiazole kinase (EC 2.7.1.50), encoded by WP_009115240.1.
- 4-Amino-5-hydroxymethyl-2-methylpyrimidine + ATP -> 4-Amino-2-methyl-5-phosphomethylpyrimidine + ADP + H+ in the cytosol. Hydroxymethylpyrimidine kinase (ATP) (EC 2.7.1.49), encoded by WP_009116788.1.
- H+ + Octanoyl-ACP (n-C8:0ACP) -> Acyl carrier protein + Octanoate (protein bound) in the cytosol. Lipoyl(octanoyl) transferase, encoded by WP_009116829.1.
- 3-Methyl-2-oxobutanoate + H2O + 5,10-Methylenetetrahydrofolate -> 2-Dehydropantoate + 5,6,7,8-Tetrahydrofolate in the cytosol. 3-methyl-2-oxobutanoate hydroxymethyltransferase (EC 2.1.2.11), encoded by WP_040667603.1.
- 2-Dehydropantoate + H+ + NADPH -> NADP+ + (R)-Pantoate in the cytosol. 2-dehydropantoate 2-reductase (EC 1.1.1.169), no gene assigned.
- H2O + NAD+ -> AMP + 2 H+ + NMN in the cytosol. NAD diphosphatase (EC 3.6.1.9), encoded by WP_009115929.1.
- ATP + H+ + NMN -> NAD+ + Diphosphate in the cytosol. Nicotinamide-nucleotide adenylyltransferase (EC 2.7.7.18), encoded by WP_009117591.1.
- ATP + NAD+ -> ADP + H+ + NADP+ in the cytosol. NAD kinase (EC 2.7.1.23), encoded by WP_009116381.1.
- H2O + NAD+ -> ADPribose + H+ + Nicotinamide in the cytosol. NAD nucleosidase (EC 3.5.1.-), no gene assigned.
- H2O + Nicotinamide -> Nicotinate + Ammonium in the cytosol. Nicotinamidase (EC 3.5.1.19), encoded by WP_009115329.1 or WP_009117258.1.
- ATP + H2O + Nicotinate + 5-Phospho-alpha-D-ribose 1-diphosphate -> ADP + Nicotinate D-ribonucleotide + Phosphate + Diphosphate in the cytosol. Nicotinic acid mononucleotide pyrophosphorylase (EC 6.3.4.21), encoded by WP_009117212.1.
- ATP + Deamino-NAD+ + Ammonium -> AMP + H+ + NAD+ + Diphosphate in the cytosol. NAD synthase (nh3) (EC 6.3.1.5), encoded by WP_009116812.1.
- H2O + NMN -> Phosphate + N Ribosylnicotinamide C11H15N2O5 in the extracellular space. Nmn hydrolysis (EC 3.1.3.5), encoded by WP_009115419.1.
- O-Succinylbenzoyl-CoA -> CoA + 1,4-Dihydroxy-2-naphthoate in the cytosol. Naphthoate synthase (EC 4.1.3.36), no gene assigned.